A KEGG organism pathway
Organism: Burkholderia semiarida (Prokaryotes > Bacteria > Betaproteobacteria > Burkholderia)
Projected from a reference pathway through KEGG orthologs, so not all of it need apply to this organism.
Only part of this genome's gene assignments is listed here.

Reaction sequence 1 (genes listed for only part of it):
Step 1: Pyruvate => (S)-2-Acetolactate. (S)-2-Acetolactate + CO2 <=> 2 Pyruvate (R00226, EC 2.2.1.6). Catalysed by acetolactate synthase I/II/III large subunit: R0290_23745; acetolactate synthase I/III small subunit: ilvN (R0290_11695).
Step 2: (S)-2-Acetolactate <=> 3-Hydroxy-3-methyl-2-oxobutanoic acid (R05071, EC 1.1.1.86). Catalysed by ketol-acid reductoisomerase: ilvC (R0290_11690).
Step 3: 3-Hydroxy-3-methyl-2-oxobutanoic acid <=> (R)-2,3-Dihydroxy-3-methylbutanoate. (R)-2,3-Dihydroxy-3-methylbutanoate + NADP+ <=> 3-Hydroxy-3-methyl-2-oxobutanoic acid + NADPH + H+ (R04440, EC 1.1.1.86). Catalysed by ketol-acid reductoisomerase: ilvC.
Alternative to steps 2-3: (S)-2-Acetolactate => (R)-2,3-Dihydroxy-3-methylbutanoate. (R)-2,3-Dihydroxy-3-methylbutanoate + NADP+ <=> (S)-2-Acetolactate + NADPH + H+ (R04439, EC 1.1.1.86). Catalysed by ketol-acid reductoisomerase: ilvC.
Step 4: (R)-2,3-Dihydroxy-3-methylbutanoate => 3-Methyl-2-oxobutanoic acid. (R)-2,3-Dihydroxy-3-methylbutanoate <=> 3-Methyl-2-oxobutanoic acid + H2O (R04441, EC 4.2.1.9). Catalysed by dihydroxy-acid dehydratase: ilvD (R0290_12640), ilvD (R0290_25625).
Step 5: 3-Methyl-2-oxobutanoic acid => L-Valine. Reaction R01214.
Step 6: New starting compound: 2-Oxobutanoate => (S)-2-Aceto-2-hydroxybutanoate. Pyruvate + 2-Oxobutanoate <=> (S)-2-Aceto-2-hydroxybutanoate + CO2 (R08648, EC 2.2.1.6). Catalysed by acetolactate synthase I/II/III large subunit: R0290_23745; acetolactate synthase I/III small subunit: ilvN.
Step 7: (S)-2-Aceto-2-hydroxybutanoate <=> (R)-3-Hydroxy-3-methyl-2-oxopentanoate (R05069, EC 1.1.1.86). Catalysed by ketol-acid reductoisomerase: ilvC.
Step 8: (R)-3-Hydroxy-3-methyl-2-oxopentanoate <=> (R)-2,3-Dihydroxy-3-methylpentanoate. (R)-2,3-Dihydroxy-3-methylpentanoate + NADP+ <=> (R)-3-Hydroxy-3-methyl-2-oxopentanoate + NADPH + H+ (R05068, EC 1.1.1.86). Catalysed by ketol-acid reductoisomerase: ilvC.
Step 9: (R)-2,3-Dihydroxy-3-methylpentanoate => (S)-3-Methyl-2-oxopentanoic acid. (R)-2,3-Dihydroxy-3-methylpentanoate <=> (S)-3-Methyl-2-oxopentanoic acid + H2O (R05070, EC 4.2.1.9). Catalysed by dihydroxy-acid dehydratase: ilvD.
Step 10: (S)-3-Methyl-2-oxopentanoic acid => L-Isoleucine. Reaction R02199.

Reaction sequence 2 (genes listed for only part of it):
Step 1: 3-Methyl-2-oxobutanoic acid + Acetyl-CoA => alpha-Isopropylmalate. Reaction R01213.
Step 2: alpha-Isopropylmalate <=> (2R,3S)-3-Isopropylmalate. alpha-Isopropylmalate <=> 2-Isopropylmaleate + H2O (R03968, EC 4.2.1.33). Catalysed by 3-isopropylmalate/(R)-2-methylmalate dehydratase large subunit: leuC (R0290_24560); 3-isopropylmalate/(R)-2-methylmalate dehydratase small subunit: leuD (R0290_24570). Then: (2R,3S)-3-Isopropylmalate <=> 2-Isopropylmaleate + H2O (R04001, EC 4.2.1.33). Catalysed by 3-isopropylmalate/(R)-2-methylmalate dehydratase large subunit: leuC; 3-isopropylmalate/(R)-2-methylmalate dehydratase small subunit: leuD.
Step 3: (2R,3S)-3-Isopropylmalate => 4-Methyl-2-oxopentanoate. (2R,3S)-3-Isopropylmalate + NAD+ <=> (2S)-2-Isopropyl-3-oxosuccinate + NADH + H+ (R04426, EC 1.1.1.85). Catalysed by 3-isopropylmalate dehydrogenase: leuB (R0290_24575). Then: 4-Methyl-2-oxopentanoate + CO2 <=> (2S)-2-Isopropyl-3-oxosuccinate (R01652). Non-enzymatic.

Reaction sequence 3 (genes listed for only part of it):
Step 1: Pyruvate => (R)-2-Methylmalate. Reaction R07399.
Step 2: (R)-2-Methylmalate => 2-Methylmaleate. (R)-2-Methylmalate <=> 2-Methylmaleate + H2O (R03896, EC 4.2.1.35). Catalysed by 3-isopropylmalate/(R)-2-methylmalate dehydratase large subunit: leuC; 3-isopropylmalate/(R)-2-methylmalate dehydratase small subunit: leuD.
Step 3: 2-Methylmaleate => D-erythro-3-Methylmalate. 2-Methylmaleate + H2O <=> D-erythro-3-Methylmalate (R03898, EC 4.2.1.35). Catalysed by 3-isopropylmalate/(R)-2-methylmalate dehydratase large subunit: leuC; 3-isopropylmalate/(R)-2-methylmalate dehydratase small subunit: leuD.
Step 4: D-erythro-3-Methylmalate => 2-Oxobutanoate. 2-Oxobutanoate + CO2 + NADH + H+ <=> D-erythro-3-Methylmalate + NAD+ (R00994, EC 1.1.1.85). Catalysed by 3-isopropylmalate dehydrogenase: leuB.

Further reactions:
L-Threonine => 2-Oxobutanoate. L-Threonine <=> 2-Oxobutanoate + Ammonia (R00996, EC 4.3.1.19). Catalysed by threonine dehydratase: R0290_33940.
3-Methyl-2-oxobutanoic acid <=> L-Valine. L-Valine + Pyruvate <=> 3-Methyl-2-oxobutanoic acid + L-Alanine (R01215, EC 2.6.1.66). Catalysed by alanine-synthesizing transaminase: R0290_09340.

Name of this pathway: Valine, leucine and isoleucine biosynthesis - Burkholderia semiarida
KEGG pathway bser00290
Class: Metabolism > Amino acid metabolism

Modules complete in this genome:
Valine/isoleucine biosynthesis, pyruvate => valine / 2-oxobutanoate => isoleucine (M00019)
Isoleucine biosynthesis, threonine => 2-oxobutanoate => isoleucine (M00570)
Leucine biosynthesis, 2-oxoisovalerate => 2-oxoisocaproate (M00432)
